One subsystem of AGORA2 Auritidibacter ignavus IMMIB L 1656, a genome-scale metabolic model of Auritidibacter ignavus IMMIB L 1656, version 2.01: 11 reactions and 6 genes.

1. DUTP Diphosphatase, EC 3.6.1.-, 3.6.1.23, 3.6.1.9
   dUTP + Water => dUMP + proton + Diphosphate  (cytosol)
   Genes: Auritidibacter_ignavus_IMMIB_L_1656__.RAST.CDS.1925 or Auritidibacter_ignavus_IMMIB_L_1656__.RAST.CDS.1585

2. 5-Nucleotidase (dUMP), EC 3.1.3.5, 3.1.3.89
   dUMP + Water => Deoxyuridine + hydrogenphosphate  (cytosol)
   Genes: Auritidibacter_ignavus_IMMIB_L_1656__.RAST.CDS.1679

3. 5-Nucleotidase (dCMP), EC 3.1.3.5, 3.1.3.89
   dCMP + Water => Deoxycytidine + hydrogenphosphate  (cytosol)
   Genes: Auritidibacter_ignavus_IMMIB_L_1656__.RAST.CDS.1679

4. Deoxycytidine Deaminase, EC 3.5.4.5
   Deoxycytidine + Water + proton => Deoxyuridine + Ammonium  (cytosol)
   Genes: Auritidibacter_ignavus_IMMIB_L_1656__.RAST.CDS.1506

5. 5-Nucleotidase (CMP), EC 3.1.3.5, 3.1.3.91
   CMP + Water => Cytidine + hydrogenphosphate  (cytosol)
   Genes: Auritidibacter_ignavus_IMMIB_L_1656__.RAST.CDS.1679

6. Cytidine Deaminase, EC 3.5.4.5
   Cytidine + Water + proton => Ammonium + Uridine  (cytosol)
   Genes: Auritidibacter_ignavus_IMMIB_L_1656__.RAST.CDS.1506

7. 5-Nucleotidase (dTMP), EC 3.1.3.35, 3.1.3.5, 3.1.3.89
   dTMP + Water => hydrogenphosphate + Thymidine  (cytosol)
   Genes: Auritidibacter_ignavus_IMMIB_L_1656__.RAST.CDS.1679

8. Thymidine Phosphorylase, EC 2.4.2.2, 2.4.2.4
   hydrogenphosphate + Thymidine <=> 2-Deoxy-D-ribose 1-phosphate + Thymine  (cytosol)
   Genes: Auritidibacter_ignavus_IMMIB_L_1656__.RAST.CDS.1507

9. pyrimidine-nucleoside phosphorylase (cytosine), EC 2.4.2.2
   cytosine + alpha-D-Ribose 1-phosphate => Cytidine + hydrogenphosphate  (cytosol)

10. P1,P4-Bis(5-nucleosyl)-tetraphosphate nucleotidohydrolase, EC 3.6.1.17
   Water + P1,P4-Bis(5-uridyl) tetraphosphate; UppppU <=> 2 proton + UMP + UTP  (cytosol)
   Genes: Auritidibacter_ignavus_IMMIB_L_1656__.RAST.CDS.1985

11. 5-Nucleotidase (UMP), EC 3.1.3.5
   Water + UMP => hydrogenphosphate + Uridine  (cytosol)
   Genes: Auritidibacter_ignavus_IMMIB_L_1656__.RAST.CDS.1679

Genes: Auritidibacter_ignavus_IMMIB_L_1656__.RAST.CDS.1506, Auritidibacter_ignavus_IMMIB_L_1656__.RAST.CDS.1925, Auritidibacter_ignavus_IMMIB_L_1656__.RAST.CDS.1585, Auritidibacter_ignavus_IMMIB_L_1656__.RAST.CDS.1679, Auritidibacter_ignavus_IMMIB_L_1656__.RAST.CDS.1507, Auritidibacter_ignavus_IMMIB_L_1656__.RAST.CDS.1985

Subsystem: Pyrimidine catabolism